Dimethylallyl diphosphate biosynthesis in Pseudohongiella spirulinae

Class: Isoprenoid biosynthesis. Proteins placed by automatic annotation (unreviewed entries).

Sub-pathway: dimethylallyl diphosphate from (2E)-4-hydroxy-3-methylbutenyl diphosphate
Step 1 of 1: 4-hydroxy-3-methylbut-2-enyl diphosphate reductase (EC 1.17.7.4). Genes: ispH (PS2015_1057, A0A0S2KBQ5)
  dimethylallyl diphosphate + 2 oxidized [2Fe-2S]-[ferredoxin] + H2O = (2E)-4-hydroxy-3-methylbut-2-enyl diphosphate + 2 reduced [2Fe-2S]-[ferredoxin] + 2 H(+) [RHEA:24825]
  isopentenyl diphosphate + 2 oxidized [2Fe-2S]-[ferredoxin] + H2O = (2E)-4-hydroxy-3-methylbut-2-enyl diphosphate + 2 reduced [2Fe-2S]-[ferredoxin] + 2 H(+) [RHEA:24488]
